Complex: Predicted complex CHAC1-CLDND1-GOLGA7B-L1TD1 and others
Organism: Homo sapiens
Complex Portal accession: CPX-16624

Components:
GOLGA7B (Golgin subfamily A member 7B, UniProt Q2TAP0)
L1TD1 (LINE-1 type transposase domain-containing protein 1, UniProt Q5T7N2)
PI4K2A (Phosphatidylinositol 4-kinase type 2-alpha, UniProt Q9BTU6)
CHAC1 (Glutathione-specific gamma-glutamylcyclotransferase 1, UniProt Q9BUX1)
CLDND1 (Claudin domain-containing protein 1, UniProt Q9NY35)
ZDHHC8 (Palmitoyltransferase ZDHHC8, UniProt Q9ULC8)

hu.MAP: huMAP3_13484.1
Evidence: machine learning method evidence used in automatic assertion (ECO:0008004)